Organism: Chlamydomonas reinhardtii
Source: MapMan bin assignment (PLAZA 5.0)

Component GET3 (1):
- CHLRE_03g204800v5 (uncharacterized protein)

Component GET1 (1):
- CHLRE_09g387504v5 (uncharacterized protein)

GET4-GET5 scaffold subcomplex (1):
CHLRE_06g282950v5

MapMan bin: Protein translocation > endoplasmic reticulum > GET post-translational insertion system
Identifier: 23.3.2
Parent bin: Protein translocation > endoplasmic reticulum
Child terms with annotated genes: Protein translocation > endoplasmic reticulum > GET post-translational insertion system > component GET3 (1); Protein translocation > endoplasmic reticulum > GET post-translational insertion system > component GET1 (1); Protein translocation > endoplasmic reticulum > GET post-translational insertion system > GET4-GET5 scaffold subcomplex (1)
